Organism: Secale cereale
Source: MapMan bin assignment (PLAZA 5.0)

Genes assigned to this bin (1):
- GWHGASIY038459

MapMan bin: RNA processing > pre-mRNA splicing > U2-type-intron-specific major spliceosome > U2 small nuclear ribonucleoprotein particle (snRNP) > splicing factor 3A complex > component SF3A2
Identifier: 16.2.1.2.3.2
Parent bin: RNA processing > pre-mRNA splicing > U2-type-intron-specific major spliceosome > U2 small nuclear ribonucleoprotein particle (snRNP) > splicing factor 3A complex
